Carbon fixation pathways in prokaryotes - Candidatus Riesia pediculischaeffi
KEGG pathway rped00720
Organism: Candidatus Riesia pediculischaeffi (Prokaryotes > Bacteria > Enterobacteria > Riesia)
Projected from a reference pathway through KEGG orthologs, so not all of it need apply to this organism.
Only part of this genome's gene assignments is listed here.
Class: Metabolism > Energy metabolism

Reactions
- Acetyl-CoA => Malonyl-CoA. ATP + Acetyl-CoA + HCO3- <=> ADP + Orthophosphate + Malonyl-CoA (R00742, EC 6.4.1.2). Catalysed by acetyl-CoA carboxylase carboxyl transferase subunit alpha: AOQ87_01110; acetyl-CoA carboxylase biotin carboxyl carrier protein: AOQ87_02560.
- Succinate <=> Fumarate. Quinone + Succinate <=> Hydroquinone + Fumarate (R02164, EC 1.3.5.1). Catalysed by succinate dehydrogenase flavoprotein subunit: sdhA (AOQ87_01635); succinate dehydrogenase iron-sulfur subunit: sdhB (AOQ87_01630).
